One subsystem of EMBL GEMs Mastigocladus laminosus UU774, a genome-scale metabolic model of Mastigocladus laminosus UU774: 3 reactions and 2 genes.
The model file names no subsystems; reactions are grouped by the subsystem or pathway that their identifiers have in BiGG, VMH, KEGG or MetaCyc, so a group may be only a fragment of its pathway.

reaction | equation | compartment | EC | gene rule | PMID
2C-methyl-D-erythritol 2,4 cyclodiphosphate dehydratase | 2-C-methyl-D-erythritol 2,4-cyclodiphosphate + Nicotinamide adenine dinucleotide phosphate - reduced → 1-hydroxy-2-methyl-2-(E)-butenyl 4-diphosphate + H2O + Nicotinamide adenine dinucleotide phosphate | cytosol | - | WP_017309957.1 | -
1-hydroxy-2-methyl-2-(E)-butenyl 4-diphosphate reductase (dmpp) | H+ + 1-hydroxy-2-methyl-2-(E)-butenyl 4-diphosphate + Nicotinamide adenine dinucleotide phosphate - reduced → Dimethylallyl diphosphate + H2O + Nicotinamide adenine dinucleotide phosphate | cytosol | 1.17.1.2 | WP_044451449.1 | -
1-hydroxy-2-methyl-2-(E)-butenyl 4-diphosphate reductase (ipdp) | H+ + 1-hydroxy-2-methyl-2-(E)-butenyl 4-diphosphate + Nicotinamide adenine dinucleotide phosphate - reduced → H2O + Isopentenyl diphosphate + Nicotinamide adenine dinucleotide phosphate | cytosol | 1.17.1.2 | WP_044451449.1 | -

Subsystem: Terpenoid backbone biosynthesis